A KEGG organism pathway
Organism: Pseudodesulfovibrio methanolicus (Prokaryotes > Bacteria > Thermodesulfobacteriota > Pseudodesulfovibrio)
Derived from the reference map by orthology, which does not show that the pathway is active here.
Only part of this genome's gene assignments is listed here.

Reactions
  Chloroacetaldehyde => Chloroacetic acid. Chloroacetaldehyde + NAD+ + H2O <=> Chloroacetic acid + NADH + H+ (R05286, EC 1.2.1.3). Catalysed by aldehyde dehydrogenase (NAD+): V8V93_11475.
  trans-3-Chloroallyl aldehyde => trans-3-Chloroacrylic acid. trans-3-Chloroallyl aldehyde + H2O <=> trans-3-Chloroacrylic acid + 2 H+ (R05237, EC 1.2.1.3). Catalysed by aldehyde dehydrogenase (NAD+): V8V93_11475.
  cis-3-Chloroallyl aldehyde => cis-3-Chloroacrylic acid. cis-3-Chloroallyl aldehyde + H2O <=> cis-3-Chloroacrylic acid + 2 H+ (R05238, EC 1.2.1.3). Catalysed by aldehyde dehydrogenase (NAD+): V8V93_11475.
  Acetylene => Ethylene. Acetylene + Reduced ferredoxin + 2 H+ + ATP + H2O <=> Ethylene + Oxidized ferredoxin + ADP + Orthophosphate (R05496, EC 1.18.6.1). Catalysed by nitrogenase molybdenum-iron protein alpha chain: nifD (V8V93_16890).

This pathway is Chloroalkane and chloroalkene degradation - Pseudodesulfovibrio methanolicus.
KEGG pathway pmen00625
Class: Metabolism > Xenobiotics biodegradation and metabolism
